10090 (GEMsforTrophicLevels): Phenylalanine metabolism
Organism: Mus musculus
6 reactions and 3 genes.

reaction | equation | compartment | EC | gene rule | PMID
PHETA1m: Phenylalanine Transaminase, Mitochondrial | AKG + phenylalanine ⇌ glutamate + phenylpyruvate | mitochondria | 2.6.1.58 | Tat or Got2 | -
PHLAC: Formation of Phenyl-Lactate | NAD+ + Phenyllactate ⇌ H+ + NADH + phenylpyruvate | cytosol | 1.1.1.28 | - | -
3HPPPNOHc: Hydroxylation of 3- (3-Hydroxyphenyl)Propionate | H+ + NADPH + O2 + 3-(3-Hydroxy-Phenyl)Propionate → H2O + NADP+ + 3-(3-Hydroxy-Phenyl)Propionate Hydroxy Derivative | cytosol | 3.1.1.4 | - | 11375750
3HPPPNOHGLUCc: Glucuronidation of 3- (3-Hydroxyphenyl)Propionate Hydroxy Derivative | UDP-glucuronate + 3-(3-Hydroxy-Phenyl)Propionate Hydroxy Derivative → H+ + UDP + 3-(3-Hydroxy-Phenyl)Propionate Hydroxy Derivative Glucuronide | cytosol | - | - | 11375750
PACCOALm: Phenylacetate Coenzyme A Ligase, Mitochondrial | ATP + CoA + phenylacetate → AMP + PPi + phenylacetyl-CoA | mitochondria | - | - | -
GLYNATm: Glycine-N-Acetyltransferase | glycine + phenylacetyl-CoA ⇌ CoA + H+ + phenylacetylglycine | mitochondria | - | Glyat | 18854818, 21591676

Genes: Tat, Got2, Glyat